# Protein translocation > chloroplast > inner envelope TIC translocation system > redox regulon complex > component Tic55

Organism: Punica granatum
Source: MapMan bin assignment (PLAZA 5.0)

Genes assigned to this bin (1):
- PGR044G1085

Identifier: 23.1.3.5.2
Parent bin: Protein translocation > chloroplast > inner envelope TIC translocation system > redox regulon complex
